Myo-inositol biosynthesis in Microchloropsis gaditana

Class: Polyol metabolism. Proteins placed by automatic annotation (unreviewed entries).

Sub-pathway: myo-inositol from D-glucose 6-phosphate
Step 1 of 2: inositol-3-phosphate synthase (EC 5.5.1.4). Genes: NGATSA_2041200 (I2CRR3)
  D-glucose 6-phosphate = 1D-myo-inositol 3-phosphate [RHEA:10716]
